Pyruvate fermentation to lactate in Nesterenkonia sandarakina

Class: Fermentation. Proteins placed by automatic annotation (unreviewed entries).

Sub-pathway: (S)-lactate from pyruvate
Step 1 of 1: L-lactate dehydrogenase (EC 1.1.1.27). Genes: ldh (AVL63_00495, A0A0W8IFE9)
  (S)-lactate + NAD(+) = pyruvate + NADH + H(+) [RHEA:23444]
